Organism: Cardamine hirsuta
Source: MapMan bin assignment (PLAZA 5.0)

Amino acid transporter (5):
CARHR094980, CARHR088320, CARHR207650, CARHR031170, CARHR031160

Cationic amino acid transporter (10):
CARHR085160, CARHR077780, CARHR227710, CARHR017660, CARHR223620, CARHR054140, CARHR248030, CARHR208510, CARHR216150, CARHR129120

Gamma-aminobutyric acid transporter (1):
CARHR143710

MapMan bin: Solute transport > carrier-mediated transport > APC superfamily > APC family
Identifier: 24.2.3.5
Parent bin: Solute transport > carrier-mediated transport > APC superfamily
Child terms with annotated genes: Solute transport > carrier-mediated transport > APC superfamily > APC family > amino acid transporter (LAT) (5); Solute transport > carrier-mediated transport > APC superfamily > APC family > cationic amino acid transporter (CAT) (10); Solute transport > carrier-mediated transport > APC superfamily > APC family > gamma-aminobutyric acid transporter (GABP) (1)
